Chorismate biosynthesis in Fructobacillus pseudoficulneus

Class: Metabolic intermediate biosynthesis. Proteins placed by automatic annotation (unreviewed entries).

Sub-pathway: chorismate from D-erythrose 4-phosphate and phosphoenolpyruvate
Step 2 of 7: 3-dehydroquinate synthase (EC 4.2.3.4). Genes: aroB (FPFC_021120, A0A3F3GT20)
  7-phospho-2-dehydro-3-deoxy-D-arabino-heptonate = 3-dehydroquinate + phosphate [RHEA:21968]
Step 3 of 7: 3-dehydroquinate dehydratase (EC 4.2.1.10). Genes: aroD (FPFC_013870, A0A3F3GSC3)
  3-dehydroquinate = 3-dehydroshikimate + H2O [RHEA:21096]
Step 4 of 7: shikimate dehydrogenase (NADP(+)) (EC 1.1.1.25); quinate/shikimate dehydrogenase [NAD(P)(+)] (EC 1.1.1.282); quinate/shikimate dehydrogenase (NAD(+)) (EC 1.1.1.24). Genes: aroE (FPFC_013860, A0A3F3H7W4)
  shikimate + NADP(+) = 3-dehydroshikimate + NADPH + H(+) [RHEA:17737]
  L-quinate + NAD(+) = 3-dehydroquinate + NADH + H(+) [RHEA:22364]
  shikimate + NAD(+) = 3-dehydroshikimate + NADH + H(+) [RHEA:17741]
Step 5 of 7: shikimate kinase (EC 2.7.1.71). Genes: aroK (FPFC_013930, A0A3F3H2Z4)
  shikimate + ATP = 3-phosphoshikimate + ADP + H(+) [RHEA:13121]
Step 7 of 7: chorismate synthase (EC 4.2.3.5). Genes: aroC (FPFC_013890, A0A3F3GSD4)
  5-O-(1-carboxyvinyl)-3-phosphoshikimate = chorismate + phosphate [RHEA:21020]
